Riboflavin metabolism in Albimonas donghaensis DSM 17890
Subsystem of EMBL GEMs Albimonas donghaensis DSM 17890, a genome-scale metabolic model of Albimonas donghaensis DSM 17890. It holds 3 reactions and 4 genes.
The model file names no subsystems; reactions are grouped by the subsystem or pathway that their identifiers have in BiGG, VMH, KEGG or MetaCyc, so a group may be only a fragment of its pathway.

1. ACP1 FMN, EC 3.1.3.2
   FMN + H2O → Phosphate + Riboflavin  (cytosol)
   Genes: surE

2. GTP cyclohydrolase II
   GTP + 3 H2O → Formate + 2 H+ + Diphosphate + 2 5 Diamino 6 hydroxy 4 5 phosphoribosylamino pyrimidine  (cytosol)
   Genes: ribA or ribB

3. Diaminohydroxyphosphoribosylaminopyrimidine deaminase
   H+ + H2O + 2 5 Diamino 6 hydroxy 4 5 phosphoribosylamino pyrimidine → 5-Amino-6-(5'-phosphoribosylamino)uracil + Ammonium  (cytosol)
   Genes: WP_092680256.1

Genes: surE, WP_092680256.1, ribA, ribB